Organism: Luteimonas wenzhouensis. Proteins placed by automatic annotation (unreviewed entries).

Sub-pathway: D-alanine from L-alanine
Step 1 of 1: alanine racemase (EC 5.1.1.1). Genes: alr (FQY79_07180, A0A5C5U250), alr (FQY79_03540, A0A5C5U584)
  L-alanine = D-alanine [RHEA:20249]

Pathway: D-alanine biosynthesis (amino-acid biosynthesis) in Luteimonas wenzhouensis.
